Organism: Sisymbrium irio
Source: PlantRegMap
Method: promoter motif matches that lie in conserved elements or pass the FunTFBS conservation filter

Targets with a functional binding site (FunTFBS) (10):
676710782, 676736274, 676736284, 676743436, 676745914, 676756706, 676758270, 676761912, 676763134, 676791212

Targets with a motif in a conserved element (112):
676708930, 676709248, 676709618, 676710932, 676712994, 676713530, 676714680, 676714854, 676715050, 676715056, 676715372, 676717934, 676719632, 676720750, 676720966, 676721692, 676723084, 676723394, 676723568, 676724168, 676724190, 676724534, 676725840, 676726752, 676726830,
676726912, 676727320, 676729044, 676729248, 676729250, 676729320, 676729510, 676729650, 676731320, 676731414, 676735498, 676738564, 676739044, 676739930, 676741402, 676741544, 676742438, 676742794, 676742844, 676742848, 676743004, 676743266, 676743268, 676743444, 676743798,
676743888, 676746102, 676746332, 676747562, 676748378, 676748380, 676748506, 676748910, 676749226, 676749624, 676749932, 676750094, 676750614, 676751284, 676752154, 676752384, 676752474, 676752650, 676752750, 676752916, 676754538, 676754674, 676755540, 676758434, 676759216,
676759586, 676761426, 676761646, 676761874, 676761880, 676761884, 676761938, 676761956, 676762152, 676762336, 676763524, 676764642, 676771570, 676771752, 676772848, 676773392, 676773790, 676775904, 676776686, 676778176, 676781696, 676781698, 676781760, 676782022, 676782484,
676784450, 676784452, 676785148, 676786322, 676789462, 676790030, 676790996, 676791472, 676791494, 676792996, 676792998, 676793392

Regulon: 676740606 targets
